Organism: Phyllobacterium myrsinacearum. Proteins placed by automatic annotation (unreviewed entries).

Sub-pathway: CoA from (R)-pantothenate
Step 1 of 5: pantothenate kinase (EC 2.7.1.33). Genes: coaA (C5750_11980, A0A2S9JJ60), coaA (FHW16_001515, A0A839ECV3)
  (R)-pantothenate + ATP = (R)-4'-phosphopantothenate + ADP + H(+) [RHEA:16373]
Step 3 of 5: phosphopantothenoylcysteine decarboxylase (EC 4.1.1.36); phosphopantothenate--cysteine ligase (CTP) (EC 6.3.2.5). Genes: coaBC (C5750_10800, A0A2S9JKG0), coaBC (FHW16_001270, A0A839EGT0)
  N-[(R)-4-phosphopantothenoyl]-L-cysteine + H(+) = (R)-4'-phosphopantetheine + CO2 [RHEA:16793]
  (R)-4'-phosphopantothenate + L-cysteine + CTP = N-[(R)-4-phosphopantothenoyl]-L-cysteine + CMP + diphosphate + H(+) [RHEA:19397]
Step 4 of 5: pantetheine-phosphate adenylyltransferase (EC 2.7.7.3). Genes: coaD (C5750_05115, A0A2S9JYS1), coaD (FHW16_005064, A0A839EVG8)
  (R)-4'-phosphopantetheine + ATP + H(+) = 3'-dephospho-CoA + diphosphate [RHEA:19801]
Step 5 of 5: dephospho-CoA kinase (EC 2.7.1.24). Genes: coaE (C5750_12070, A0A2S9JJ53), coaE (FHW16_001533, A0A839ED35)
  3'-dephospho-CoA + ATP = ADP + CoA + H(+) [RHEA:18245]

Pathway: coenzyme A biosynthesis (cofactor biosynthesis) in Phyllobacterium myrsinacearum.
